# Nitrogen metabolism - Sphingopyxis fribergensis
KEGG pathway sphk00910
Organism: Sphingopyxis fribergensis (Prokaryotes > Bacteria > Alphaproteobacteria > Sphingopyxis)
The steps and any description are KEGG's general ones. This genome's genes are matched to them by orthology.
Class: Metabolism > Energy metabolism

[Reactions]
Ammonia => L-Glutamine. ATP + L-Glutamate + Ammonia <=> ADP + Orthophosphate + L-Glutamine (R00253, EC 6.3.1.2). Catalysed by glutamine synthetase: glnA (SKP52_17910), SKP52_09540, SKP52_09555.
L-Glutamate <=> Ammonia. L-Glutamate + NAD+ + H2O <=> 2-Oxoglutarate + Ammonia + NADH + H+ (R00243, EC 1.4.1.2). Catalysed by glutamate dehydrogenase: SKP52_00435.
L-Glutamate <=> Ammonia. L-Glutamate + NADP+ + H2O <=> 2-Oxoglutarate + Ammonia + NADPH + H+ (R00248, EC 1.4.1.13, 1.4.1.4). Catalysed by glutamate dehydrogenase (NADP+): gdhA (SKP52_21995); glutamate synthase (NADPH) large chain: gltB (SKP52_14340); glutamate synthase (NADPH) small chain: gltD (SKP52_14330).
L-Glutamine => L-Glutamate. 2 L-Glutamate + NADP+ <=> L-Glutamine + 2-Oxoglutarate + NADPH + H+ (R00114, EC 1.4.1.13). Catalysed by glutamate synthase (NADPH) large chain: gltB; glutamate synthase (NADPH) small chain: gltD.
CO2 => HCO3-. HCO3- + H+ <=> CO2 + H2O (R10092, EC 4.2.1.1). Catalysed by carbonic anhydrase: SKP52_08655.
2-Nitropropane => Nitrite. Ethylnitronate + Oxygen + Reduced FMN <=> Acetaldehyde + Nitrite + FMN + H2O (R00025, EC 1.13.12.16). Catalysed by nitronate monooxygenase: SKP52_12275, SKP52_00940, SKP52_12780, SKP52_13360, SKP52_24450.
Nitrile => Ammonia. Nitrile + 2 H2O <=> Carboxylate + Ammonia (R00540, EC 3.5.5.1). Catalysed by nitrilase: SKP52_06945.
